Pathway: Peptidoglycan biosynthesis - Paenibacillus tundrae
KEGG pathway ptun00550
Organism: Paenibacillus tundrae (Prokaryotes > Bacteria > Bacilli > Paenibacillus)
Genes are placed on KEGG's reference pathway by orthology. The organism may not use every step.
Only part of this genome's gene assignments is listed here.
Class: Metabolism > Glycan biosynthesis and metabolism

[Reactions]
- UDP-N-acetylmuramoyl-L-alanine => UDP-N-acetylmuramoyl-L-alanyl-D-glutamate. ATP + UDP-N-acetylmuramoyl-L-alanine + D-Glutamate <=> ADP + Orthophosphate + UDP-N-acetylmuramoyl-L-alanyl-D-glutamate (R02783, EC 6.3.2.9). Catalysed by UDP-N-acetylmuramoylalanine--D-glutamate ligase: murD (V6W81_20265).
- UDP-N-acetylmuramoyl-L-alanyl-gamma-D-glutamyl-L-lysine + D-Alanyl-D-alanine => UDPMurNAc(oyl-L-Ala-D-gamma-Glu-L-Lys-D-Ala-D-Ala). ATP + UDP-N-acetylmuramoyl-L-alanyl-gamma-D-glutamyl-L-lysine + D-Alanyl-D-alanine <=> ADP + Orthophosphate + UDPMurNAc(oyl-L-Ala-D-gamma-Glu-L-Lys-D-Ala-D-Ala) (R04573, EC 6.3.2.10). Catalysed by UDP-N-acetylmuramoyl-tripeptide--D-alanyl-D-alanine ligase: murF (V6W81_20275).
- UDPMurNAc(oyl-L-Ala-D-gamma-Glu-L-Lys-D-Ala-D-Ala) + di-trans,poly-cis-Undecaprenyl phosphate => MurAc(oyl-L-Ala-D-gamma-Glu-L-Lys-D-Ala-D-Ala)-diphospho-undecaprenol. UDPMurNAc(oyl-L-Ala-D-gamma-Glu-L-Lys-D-Ala-D-Ala) + di-trans,poly-cis-Undecaprenyl phosphate <=> UMP + MurAc(oyl-L-Ala-D-gamma-Glu-L-Lys-D-Ala-D-Ala)-diphospho-undecaprenol (R05629, EC 2.7.8.13). Catalysed by phospho-N-acetylmuramoyl-pentapeptide-transferase: mraY (V6W81_20270).
- MurAc(oyl-L-Ala-D-gamma-Glu-L-Lys-D-Ala-D-Ala)-diphospho-undecaprenol => Undecaprenyl-diphospho-N-acetylmuramoyl-(N-acetylglucosamine)-L-alanyl-gamma-D-glutamyl-L-lysyl-D-alanyl-D-alanine. MurAc(oyl-L-Ala-D-gamma-Glu-L-Lys-D-Ala-D-Ala)-diphospho-undecaprenol + UDP-N-acetyl-alpha-D-glucosamine <=> Undecaprenyl-diphospho-N-acetylmuramoyl-(N-acetylglucosamine)-L-alanyl-gamma-D-glutamyl-L-lysyl-D-alanyl-D-alanine + UDP (R05662, EC 2.4.1.227). Catalysed by UDP-N-acetylglucosamine--N-acetylmuramyl-(pentapeptide) pyrophosphoryl-undecaprenol N-acetylglucosamine transferase: murG (V6W81_20255).
- UDP-N-acetylmuramoyl-L-alanyl-gamma-D-glutamyl-meso-2,6-diaminopimelate + D-Alanyl-D-alanine => UDP-N-acetylmuramoyl-L-alanyl-D-glutamyl-6-carboxy-L-lysyl-D-alanyl-D-alanine. ATP + UDP-N-acetylmuramoyl-L-alanyl-gamma-D-glutamyl-meso-2,6-diaminopimelate + D-Alanyl-D-alanine <=> ADP + Orthophosphate + UDP-N-acetylmuramoyl-L-alanyl-D-glutamyl-6-carboxy-L-lysyl-D-alanyl-D-alanine (R04617, EC 6.3.2.10). Catalysed by UDP-N-acetylmuramoyl-tripeptide--D-alanyl-D-alanine ligase: murF.
- UDP-N-acetylmuramoyl-L-alanyl-D-glutamyl-6-carboxy-L-lysyl-D-alanyl-D-alanine + di-trans,poly-cis-Undecaprenyl phosphate => Undecaprenyl-diphospho-N-acetylmuramoyl-L-alanyl-D-glutamyl-meso-2,6-diaminopimeloyl-D-alanyl-D-alanine. UDP-N-acetylmuramoyl-L-alanyl-D-glutamyl-6-carboxy-L-lysyl-D-alanyl-D-alanine + di-trans,poly-cis-Undecaprenyl phosphate <=> UMP + Undecaprenyl-diphospho-N-acetylmuramoyl-L-alanyl-D-glutamyl-meso-2,6-diaminopimeloyl-D-alanyl-D-alanine (R05630, EC 2.7.8.13). Catalysed by phospho-N-acetylmuramoyl-pentapeptide-transferase: mraY.
- Undecaprenyl-diphospho-N-acetylmuramoyl-L-alanyl-D-glutamyl-meso-2,6-diaminopimeloyl-D-alanyl-D-alanine => Undecaprenyl-diphospho-N-acetylmuramoyl-(N-acetylglucosamine)-L-alanyl-D-glutamyl-meso-2,6-diaminopimeloyl-D-alanyl-D-alanine. Undecaprenyl-diphospho-N-acetylmuramoyl-L-alanyl-D-glutamyl-meso-2,6-diaminopimeloyl-D-alanyl-D-alanine + UDP-N-acetyl-alpha-D-glucosamine <=> Undecaprenyl-diphospho-N-acetylmuramoyl-(N-acetylglucosamine)-L-alanyl-D-glutamyl-meso-2,6-diaminopimeloyl-D-alanyl-D-alanine + UDP (R05032, EC 2.4.1.227). Catalysed by UDP-N-acetylglucosamine--N-acetylmuramyl-(pentapeptide) pyrophosphoryl-undecaprenol N-acetylglucosamine transferase: murG.

[Other genes on the map]
- ftsW (V6W81_19710): peptidoglycan glycosyltransferase [K03588; EC 2.4.99.28]
- spoVE (V6W81_20260): peptidoglycan glycosyltransferase [K03588; EC 2.4.99.28]
- V6W81_28990: D-alanyl-D-alanine carboxypeptidase family protein [K07258; EC 3.4.16.4]
